Organism: Vitis vinifera
Source: GrapeCyc enzyme list, placed on PMN pathways by enzyme name (computationally predicted pathway/genome database)

Reactions in order:
1. 3-(4-hydroxyphenyl)pyruvate + dioxygen => CO2 + homogentisate (EC 1.13.11.27)
   enzyme: 4-hydroxyphenylpyruvate dioxygenase, encoded by Vitvi02g00763, Vitvi12g00071
2. all-trans-nonaprenyl diphosphate + homogentisate + H+ => 2-methyl-6-all-trans-nonaprenyl-1,4-benzoquinol + CO2 + diphosphate (EC 2.5.1.117)
   enzyme: homogentisate solanyltransferase, encoded by Vitvi14g01778, Vitvi08g01792, Vitvi08g01795
3. S-adenosyl-L-methionine + 2-methyl-6-all-trans-nonaprenyl-1,4-benzoquinol => plastoquinol-9 + S-adenosyl-L-homocysteine + H+ (EC 2.1.1.295)
   enzyme: 2-methyl-6-solanyl-1,4-benzoquinone methyltransferase, encoded by Vitvi05g00606, Vitvi07g00066

Genes (7): Vitvi02g00763, Vitvi12g00071, Vitvi14g01778, Vitvi08g01792, Vitvi08g01795, Vitvi05g00606, Vitvi07g00066

Pathway name: plastoquinol-9 biosynthesis I

Identifier: PWY-1581
Synonyms: plastoquinone biosynthesis I; plastoquinone-9 biosynthesis I; plastoquinol biosynthesis I
Pathway class: Plastoquinol Biosynthesis
Part of: superpathway of plastoquinol biosynthesis
Evidence in the reference record: computational, experimental
References: PMID 11959123, 20400515

Summary (from the reference record of this pathway):
Plastoquinone, like ubiquinone, is a benzoquinone electron carrier. Plastoquinone is a member of the photosynthetic electron transport chain and is also a cofactor involved in the desaturation of phytoene in the synthesis of carotenoid, a photosynthetic pigment. It is found in higher plants, cyanobacteria and red, brown and green algae. Plastoquinone was isolated originally in in 1946 from alfalfa, but was not identified at the time. It was rediscovered in 1959 and its structure described in the same year (see [PMID 7022156]). The pathway for the biosynthesis of plastoquinone in plants starts with 3-(4-hydroxyphenyl)pyruvate, which is converted to homogentisate. homogentisate is a branching point in the formation of plastoquinones and tocopherols. The committed step in plastoquinone biosynthesis is condensation of homogentisate and all-trans-nonaprenyl diphosphate, which is catalyzed by homogentisate solanyltransferase. A different enzyme (homogentisate phytyltransferase) catalyzes the condensation of homogentisate with phytyl diphosphate, the committed step for biosynthesis of tocopherols (see vitamin E biosynthesis (tocopherols)). There is some indication that the pathway for plastoquinone biosynthesis in cyanobacteria may be different than that of plants. Inactivation of the cyanobacterial MONOMER-13901, which catalyzes the conversion of 3-(4-hydroxyphenyl)pyruvate to homogentisate, while abolishing tocopherol biosynthesis, had no effect on the synthesis of plastoquinone [PMID 12123828]. This finding suggests that plastoquinone may be synthesized in cyanobacteria by a different pathway. However, such an alternative pathway has not been described.
